KBase model GCF_000015945.1: Cofactor and Prosthetic Group Biosynthesis
Organism: Staphylothermus marinus F1
4 reactions and 2 genes.
The model file names no subsystems; reactions are grouped by the subsystem or pathway that their identifiers have in BiGG, VMH, KEGG or MetaCyc, so a group may be only a fragment of its pathway.

reaction | equation | compartment | EC | gene rule | PMID
rxn09310_c0: thiazole phosphate synthesis | ATP + L-Tyrosine + L-Cysteine + 1-deoxy-D-xylulose5-phosphate => H2O + CO2 + PPi + AMP + L-Alanine + 2 H+ + 4-Methyl-5--2-phosphoethyl-thiazole + 4-Hydroxy-benzylalcohol | cytosol | - | SMAR_RS03500 and SMAR_RS01915 | -
rxn10094_c0: S-adenosylmethione:2-demethylmenaquinone methyltransferase | S-Adenosyl-L-methionine + 2-Demethylmenaquinone 8 => S-Adenosyl-homocysteine + H+ + Menaquinone 8 | cytosol | - | - | -
rxn08131_c0: 4-amino-2-methyl-5-phosphomethylpyrimidine synthetase | H2O + NAD + AIR => NADH + 2 Formate + 4 H+ + 4-Amino-5-phosphomethyl-2-methylpyrimidine | cytosol | - | - | -
rxn09180_c0: protoporphyrinogen oxidase (anaerobic) | 3 Fumarate + ProtoporphyrinogenIX => 3 Succinate + Protoporphyrin | cytosol | 1.3.3.4 | - | -